A KEGG organism pathway
Organism: Xanthomonas bundabergensis (Prokaryotes > Bacteria > other Gammaproteobacteria > Xanthomonas)
The steps and any description are KEGG's general ones. This genome's genes are matched to them by orthology.
Only part of this genome's gene assignments is listed here.

Genes:
- mraY (AB3X10_18530): phospho-N-acetylmuramoyl-pentapeptide-transferase [K01000; EC 2.7.8.13]
- alr (AB3X10_19700): alanine racemase [K01775; EC 5.1.1.1]
- AB3X10_18510: D-alanine--D-alanine ligase [K01921; EC 6.3.2.4]
- murF (AB3X10_18535): UDP-N-acetylmuramoyl-tripeptide--D-alanyl-D-alanine ligase [K01929; EC 6.3.2.10]
- murG (AB3X10_18520): UDP-N-acetylglucosamine--N-acetylmuramyl-(pentapeptide) pyrophosphoryl-undecaprenol N-acetylglucosamine transferase [K02563; EC 2.4.1.227]

The pathway described above: Vancomycin resistance - Xanthomonas bundabergensis
KEGG pathway xbn01502
Class: Human Diseases > Drug resistance: antimicrobial

Vancomycin (VCM) is a glycopeptide antibiotic agent that inhibits the synthesis of peptidolgycan in the production of bacterial cell walls. It is active in most Gram-positive bacteria and acts by binding to the D-Ala-D-Ala C-terminus of pentapeptide, thus blocking the addition of subunits to the peptidoglycan backbone. The resistance to VCM was first described among enterococci in the late 1980s in Europe. Subsequently, vancomycin-resistant enteococci (VRE) have been observed in many countries. The genes encoding resistance are carried on plasmids that can tranfer themselves from cell to cell and on tranponsons that can jump from plamids to the chromosome. Up to now, at least six resistance operon types are characterized, namely VanA, VanB, VanC, VanD, VanE and VanG. The VanA and VanB operons are detected on plasmids or in the chromosome, whereas the rest are found in the chromosome. In addition, Streptomyces, which is non-pathogenic, non-glycopeptide-producing actinomycete, also shows high-level resistance to VCM. In Streptomyces, novel genes (vanK and vanJ) are characterized with no counterparts found in the resistance clusters of pathogenic bacteria. The expression of vancomycin resistance pathway is induced by the VanS-VanR two component system, and D-Ala-D-Lac or D-Ala-D-Ser dipsipeptides are formed in place of D-Ala-D-Ala dipeptide. Thus, VCM cannot bind to pentadepsipeptide[D-Lac] or pentadepsipeptide[D-Ser]. The D-Ala-D-Lac variation shows high levels of resistance to VCM, especially in VanA type, wheras the D-Ala-D-Ser variation shows low levels of resistance. The modified pepidoglycan can interact with cross-linking enzymes (PBPs), thus cell wall is successfully formed.
